One subsystem of Gut microbiome atlas model msp_0528, a genome-scale metabolic model of unclassified Parabacteroides (metagenomic species pangenome msp_0528): 159 reactions.
The model file names no subsystems; reactions are grouped by the subsystem or pathway that their identifiers have in BiGG, VMH, KEGG or MetaCyc, so a group may be only a fragment of its pathway.

1. cytochrome-c peroxidase, EC 1.11.1.5
   2 Cytochrome c2+ [cytosol] + 2 H+ [extracellular] + H2O2 [extracellular] -> 2 Cytochrome c3+ [cytosol] + 2 H2O [extracellular]

2. t_Cl
   Cl- [boundary] <-> Cl- [cytosol]

3. t_Sulfate
   Sulfate [boundary] <-> Sulfate [cytosol]

4. t_Cu2+
   Cu2+ [boundary] <-> Cu2+ [cytosol]

5. t_Mg
   Mg [boundary] <-> Mg [cytosol]

6. t_Ca2+
   Ca2+ [boundary] <-> Ca2+ [cytosol]

7. t_NH3
   NH3 [boundary] <-> NH3 [cytosol]

8. t_H2O
   H2O [boundary] <-> H2O [cytosol]

9. t_Biomass
   Biomass [boundary] <-> Biomass [cytosol]

10. t_D-Lactate
   D-Lactate [boundary] <-> D-Lactate [cytosol]

11. t_Ethanol
   Ethanol [boundary] <-> Ethanol [cytosol]

12. t_Formate
   Formate [boundary] <-> Formate [cytosol]

13. t_H2
   H2 [boundary] <-> H2 [cytosol]

14. t_L-Lactate
   L-Lactate [boundary] <-> L-Lactate [cytosol]

15. t_Nitrite
   Nitrite [boundary] <-> Nitrite [cytosol]

16. t_Phosphate
   Phosphate [boundary] <-> Phosphate [cytosol]

17. t_Propionate
   Propionate [boundary] <-> Propionate [cytosol]

18. t_O2
   O2 [boundary] <-> O2 [cytosol]

19. t_D-Glucose
   D-Glucose [boundary] <-> D-Glucose [cytosol]

20. t_CO2
   CO2 [boundary] <-> CO2 [cytosol]

21. t_Acetate
   Acetate [boundary] <-> Acetate [cytosol]

22. t_Succinate
   Succinate [boundary] <-> Succinate [cytosol]

23. t_H2S
   H2S [boundary] <-> H2S [cytosol]

24. t_Fe2
   Fe2+ [boundary] <-> Fe2+ [cytosol]

25. t_fe3
   fe3 [boundary] <-> fe3 [cytosol]

26. t_Acetaldehyde
   Acetaldehyde [boundary] <-> Acetaldehyde [cytosol]

27. t_Adenosine
   Adenosine [boundary] <-> Adenosine [cytosol]

28. t_AMP
   AMP [boundary] <-> AMP [cytosol]

29. t_Amylotriose
   Amylotriose [boundary] <-> Amylotriose [cytosol]

30. t_BIOT
   BIOT [boundary] <-> BIOT [cytosol]

31. t_Choline
   Choline [boundary] <-> Choline [cytosol]

32. t_Cytidine
   Cytidine [boundary] <-> Cytidine [cytosol]

33. t_Cytosine
   Cytosine [boundary] <-> Cytosine [cytosol]

34. t_DAlanine
   D-Alanine [boundary] <-> D-Alanine [cytosol]

35. t_Deoxycytidine
   Deoxycytidine [boundary] <-> Deoxycytidine [cytosol]

36. t_Deoxyguanosine
   Deoxyguanosine [boundary] <-> Deoxyguanosine [cytosol]

37. t_Deoxyinosine
   Deoxyinosine [boundary] <-> Deoxyinosine [cytosol]

38. t_Deoxyuridine
   Deoxyuridine [boundary] <-> Deoxyuridine [cytosol]

39. t_DRibose
   D-Ribose [boundary] <-> D-Ribose [cytosol]

40. t_DSerine
   D-Serine [boundary] <-> D-Serine [cytosol]

41. t_GLUM
   GLUM [boundary] <-> GLUM [cytosol]

42. t_Glycerol
   Glycerol [boundary] <-> Glycerol [cytosol]

43. t_GSH
   GSH [boundary] <-> GSH [cytosol]

44. t_Guanine
   Guanine [boundary] <-> Guanine [cytosol]

45. t_H2S2O3
   H2S2O3 [boundary] <-> H2S2O3 [cytosol]

46. t_Heme
   Heme [boundary] <-> Heme [cytosol]

47. t_Homocysteine
   Homocysteine [boundary] <-> Homocysteine [cytosol]

48. t_HYXN
   HYXN [boundary] <-> HYXN [cytosol]

49. t_Inosine
   Inosine [boundary] <-> Inosine [cytosol]

50. t_LACT
   LACT [boundary] <-> LACT [cytosol]

51. t_LAlanine
   L-Alanine [boundary] <-> L-Alanine [cytosol]

52. t_LArabinose
   L-Arabinose [boundary] <-> L-Arabinose [cytosol]

53. t_LArginine
   L-Arginine [boundary] <-> L-Arginine [cytosol]

54. t_LAsparagine
   L-Asparagine [boundary] <-> L-Asparagine [cytosol]

55. t_LAspartate
   L-Aspartate [boundary] <-> L-Aspartate [cytosol]

56. t_LCysteine
   L-Cysteine [boundary] <-> L-Cysteine [cytosol]

57. t_LGlutamate
   L-Glutamate [boundary] <-> L-Glutamate [cytosol]

58. t_LGlutamine
   L-Glutamine [boundary] <-> L-Glutamine [cytosol]

59. t_LHistidine
   L-Histidine [boundary] <-> L-Histidine [cytosol]

60. t_LInositol
   L-Inositol [boundary] <-> L-Inositol [cytosol]

61. t_LIsoleucine
   L-Isoleucine [boundary] <-> L-Isoleucine [cytosol]

62. t_LLeucine
   L-Leucine [boundary] <-> L-Leucine [cytosol]

63. t_LLysine
   L-Lysine [boundary] <-> L-Lysine [cytosol]

64. t_LMethionine
   L-Methionine [boundary] <-> L-Methionine [cytosol]

65. t_LPhenylalanine
   L-Phenylalanine [boundary] <-> L-Phenylalanine [cytosol]

66. t_LThreonine
   L-Threonine [boundary] <-> L-Threonine [cytosol]

67. t_LTryptophan
   L-Tryptophan [boundary] <-> L-Tryptophan [cytosol]

68. t_LTyrosine
   L-Tyrosine [boundary] <-> L-Tyrosine [cytosol]

69. t_LValine
   L-Valine [boundary] <-> L-Valine [cytosol]

70. t_Maltose
   Maltose [boundary] <-> Maltose [cytosol]

71. t_Niacin
   Niacin [boundary] <-> Niacin [cytosol]

72. t_Ornithine
   Ornithine [boundary] <-> Ornithine [cytosol]

73. t_PPi
   PPi [boundary] <-> PPi [cytosol]

74. t_Pyridoxol
   Pyridoxol [boundary] <-> Pyridoxol [cytosol]

75. t_XAN
   XAN [boundary] <-> XAN [cytosol]

76. t_5Deoxyadenosine
   5'-Deoxyadenosine [boundary] <-> 5'-Deoxyadenosine [cytosol]

77. t_Acetoacetate
   Acetoacetate [boundary] <-> Acetoacetate [cytosol]

78. t_Calomide
   Calomide [boundary] <-> Calomide [cytosol]

79. t_Carnosine
   Carnosine [boundary] <-> Carnosine [cytosol]

80. t_Cbl
   Cbl [boundary] <-> Cbl [cytosol]

81. t_Citrate
   Citrate [boundary] <-> Citrate [cytosol]

82. t_CysGly
   Cys-Gly [boundary] <-> Cys-Gly [cytosol]

83. t_Glycine
   Glycine [boundary] <-> Glycine [cytosol]

84. t_Glycolaldehyde
   Glycolaldehyde [boundary] <-> Glycolaldehyde [cytosol]

85. t_LProline
   L-Proline [boundary] <-> L-Proline [cytosol]

86. t_Maltohexaose
   Maltohexaose [boundary] <-> Maltohexaose [cytosol]

87. t_Methanol
   Methanol [boundary] <-> Methanol [cytosol]

88. t_NAcetylDglucosamine
   N-Acetyl-D-glucosamine [boundary] <-> N-Acetyl-D-glucosamine [cytosol]

89. t_Putrescine
   Putrescine [boundary] <-> Putrescine [cytosol]

90. t_Pyridoxal
   Pyridoxal [boundary] <-> Pyridoxal [cytosol]

91. t_Riboflavin
   Riboflavin [boundary] <-> Riboflavin [cytosol]

92. t_Sorbitol
   Sorbitol [boundary] <-> Sorbitol [cytosol]

93. t_Spermidine
   Spermidine [boundary] <-> Spermidine [cytosol]

94. t_Sucrose
   Sucrose [boundary] <-> Sucrose [cytosol]

95. t_Taurine
   Taurine [boundary] <-> Taurine [cytosol]

96. t_Thiamin
   Thiamin [boundary] <-> Thiamin [cytosol]

97. t_Thymidine
   Thymidine [boundary] <-> Thymidine [cytosol]

98. t_Thyminose
   Thyminose [boundary] <-> Thyminose [cytosol]

99. t_Uracil
   Uracil [boundary] <-> Uracil [cytosol]

100. t_Uridine
   Uridine [boundary] <-> Uridine [cytosol]

101. t_Mn2+
   Mn2+ [boundary] <-> Mn2+ [cytosol]

102. t_Formaldehyde
   Formaldehyde [boundary] <-> Formaldehyde [cytosol]

103. t_Fumarate
   Fumarate [boundary] <-> Fumarate [cytosol]

104. t_Oxidized glutathione
   Oxidized glutathione [boundary] <-> Oxidized glutathione [cytosol]

105. t_Adenine
   Adenine [boundary] <-> Adenine [cytosol]

106. t_Nicotinamide
   Nicotinamide [boundary] <-> Nicotinamide [cytosol]

107. t_4-Hydroxybenzoate
   4-Hydroxybenzoate [boundary] <-> 4-Hydroxybenzoate [cytosol]

108. t_Co2+
   Co2+ [boundary] <-> Co2+ [cytosol]

109. t_D-Glutamate
   D-Glutamate [boundary] <-> D-Glutamate [cytosol]

110. t_Nitrate
   Nitrate [boundary] <-> Nitrate [cytosol]

111. t_Chorismate
   Chorismate [boundary] <-> Chorismate [cytosol]

112. t_Folate
   Folate [boundary] <-> Folate [cytosol]

113. t_N-Acetyl-D-mannosamine
   N-Acetyl-D-mannosamine [boundary] <-> N-Acetyl-D-mannosamine [cytosol]

114. t_Siroheme
   Siroheme [boundary] <-> Siroheme [cytosol]

115. t_Selenate
   Selenate [boundary] <-> Selenate [cytosol]

116. t_Menaquinone 7
   Menaquinone 7 [boundary] <-> Menaquinone 7 [cytosol]

117. NADH dehydrogenase (menaquinone-7 & 4 protons), EC 1.6.5.3
   NADH [cytosol] + 5 H+ [cytosol] + Menaquinone 7 [cytosol] -> NAD [cytosol] + mql7 [cytosol] + 4 H+ [extracellularC]

118. NADH dehydrogenase (Menaquinone 7 & 2 protons)
   NADH [cytosol] + 3 H+ [cytosol] + Menaquinone 7 [cytosol] -> NAD [cytosol] + mql7 [cytosol] + 2 H+ [extracellularC]

119. t_2-Demethylmenaquinone 8
   2-Demethylmenaquinone 8 [boundary] <-> 2-Demethylmenaquinone 8 [cytosol]

120. NADH dehydrogenase (demethylmenaquinone-8 & 3 protons) (periplasm), EC 1.6.5.3
   NADH [cytosol] + 2-Demethylmenaquinone 8 [cytosol] + H+ [extracellularC] -> NAD [cytosol] + 2-Demethylmenaquinol 8 [cytosol]

121. NADH dehydrogenase (demethylmenaquinone-8 & 2.8 protons), EC 1.6.5.3
   NADH [cytosol] + 3.8 H+ [cytosol] + 2-Demethylmenaquinone 8 [cytosol] -> NAD [cytosol] + 2-Demethylmenaquinol 8 [cytosol] + 2.8 H+ [extracellularC]

122. t_Menaquinone 8
   Menaquinone 8 [boundary] <-> Menaquinone 8 [cytosol]

123. NADH dehydrogenase (menaquinone-8 & 3 protons) (periplasm), EC 1.6.5.3
   NADH [cytosol] + 4 H+ [cytosol] + Menaquinone 8 [cytosol] -> NAD [cytosol] + Menaquinol 8 [cytosol] + 3 H+ [extracellularC]

124. NADH dehydrogenase (menaquinone-8 & 2 protons), EC 1.6.5.3
   NADH [cytosol] + 3 H+ [cytosol] + Menaquinone 8 [cytosol] -> NAD [cytosol] + Menaquinol 8 [cytosol] + 2 H+ [extracellularC]

125. t_Ubiquinone-8
   Ubiquinone-8 [boundary] <-> Ubiquinone-8 [cytosol]

126. t_2-Oxobutyrate
   2-Oxobutyrate [boundary] <-> 2-Oxobutyrate [cytosol]

127. t_3MOP
   3MOP [boundary] <-> 3MOP [cytosol]

128. t_ABEE
   ABEE [boundary] <-> ABEE [cytosol]

129. t_Neu5Ac
   Neu5Ac [boundary] <-> Neu5Ac [cytosol]

130. t_Glycerol-3-phosphate
   Glycerol-3-phosphate [boundary] <-> Glycerol-3-phosphate [cytosol]

131. t_H+
   H+ [boundary] <-> H+ [cytosol]

132. t_indol
   indol [boundary] <-> indol [cytosol]

133. t_Nicotinamide ribonucleotide
   Nicotinamide ribonucleotide [boundary] <-> Nicotinamide ribonucleotide [cytosol]

134. t_PAN
   PAN [boundary] <-> PAN [cytosol]

135. t_Pyridoxal phosphate
   Pyridoxal phosphate [boundary] <-> Pyridoxal phosphate [cytosol]

136. t_Zn2+
   Zn2+ [boundary] <-> Zn2+ [cytosol]

137. t_1,2-Diacyl-sn-glycerol dioctadecanoyl
   1,2-Diacyl-sn-glycerol dioctadecanoyl [boundary] <-> 1,2-Diacyl-sn-glycerol dioctadecanoyl [cytosol]

138. t_meso-2,6-Diaminopimelate
   meso-2,6-Diaminopimelate [boundary] <-> meso-2,6-Diaminopimelate [cytosol]

139. t_L-Serine
   L-Serine [boundary] <-> L-Serine [cytosol]

140. t_D-Fructose
   D-Fructose [boundary] <-> D-Fructose [cytosol]

141. t_D-Mannose
   D-Mannose [boundary] <-> D-Mannose [cytosol]

142. t_Cholesterol
   Cholesterol [boundary] <-> Cholesterol [cytosol]

143. t_L-Rhamnose
   L-Rhamnose [boundary] <-> L-Rhamnose [cytosol]

144. t_beta D-Galactose
   beta D-Galactose [boundary] <-> beta D-Galactose [cytosol]

145. t_L-Fucose
   L-Fucose [boundary] <-> L-Fucose [cytosol]

146. t_Arabinan
   Arabinan [boundary] <-> Arabinan [cytosol]

147. t_Starch
   Starch [boundary] <-> Starch [cytosol]

148. t_octanoate
   octanoate [boundary] <-> octanoate [cytosol]

149. t_Melibiose
   Melibiose [boundary] <-> Melibiose [cytosol]

150. t_Amylose
   Amylose [boundary] <-> Amylose [cytosol]

151. t_Raffinose_Melitose
   Melitose [boundary] <-> Melitose [cytosol]

152. t_Isovaleric_acid
   Isovaleric acid [boundary] <-> Isovaleric acid [cytosol]

153. t_H2O2
   H2O2 [boundary] <-> H2O2 [cytosol]

154. NADH dehydrogenase (ubiquinone-8 & 3 protons) (periplasm), EC 1.6.5.3
   NADH [cytosol] + 4 H+ [cytosol] + Ubiquinone-8 [cytosol] -> NAD [cytosol] + Ubiquinol-8 [cytosol] + 3 H+ [extracellularC]

155. NADH:ubiquinone oxidoreductase, EC 1.6.5.3, 1.6.99.3
   QH2 [cytosol] -> Q [cytosol] + 2 H+ [extracellularC]

156. NADH dehydrogenase (ubiquinone-8 & 4 protons), EC 1.6.5.3
   NADH [cytosol] + 5 H+ [cytosol] + Ubiquinone-8 [cytosol] -> NAD [cytosol] + Ubiquinol-8 [cytosol] + 4 H+ [extracellularC]

157. NADH dehydrogenase (methylmenaquinone-7 & 4 protons), EC 1.6.5.3
   NADH [cytosol] + 5 H+ [cytosol] + methylmenaquinone 7 [cytosol] -> NAD [cytosol] + methymenaquinol 7 [cytosol] + 4 H+ [extracellularC]

158. NADH dehydrogenase (ubiquinone-8 & 3.5 protons), EC 1.6.5.3
   NADH [cytosol] + 4.5 H+ [cytosol] + Ubiquinone-8 [cytosol] -> NAD [cytosol] + Ubiquinol-8 [cytosol] + 3.5 H+ [extracellularC]

159. t_Sulfite
   Sulfite [boundary] <-> Sulfite [cytosol]

Subsystem: Transport